A KEGG organism pathway
Organism: Streptomyces actuosus (Prokaryotes > Bacteria > Actinomycetota > Streptomyces)
Genes are placed on KEGG's reference pathway by orthology. The organism may not use every step.
Only part of this genome's gene assignments is listed here.

Reactions
* Propenoyl-CoA <=> 3-Hydroxypropionyl-CoA. 3-Hydroxypropionyl-CoA <=> Propenoyl-CoA + H2O (R03045, EC 4.2.1.17). Catalysed by enoyl-CoA hydratase: DMT42_27145; 3-hydroxyacyl-CoA dehydrogenase / enoyl-CoA hydratase / 3-hydroxybutyryl-CoA epimerase: DMT42_32335.
* 3-Oxopropanoate => Acetyl-CoA. 3-Oxopropanoate + CoA + NAD+ <=> Acetyl-CoA + CO2 + NADH + H+ (R00705, EC 1.2.1.18, 1.2.1.27). Catalysed by malonate-semialdehyde dehydrogenase (acetylating) / methylmalonate-semialdehyde dehydrogenase: mmsA (DMT42_14340).
* 3-Oxopropanoate => Acetyl-CoA. 3-Oxopropanoate + CoA + NADP+ <=> Acetyl-CoA + CO2 + NADPH + H+ (R00706, EC 1.2.1.18). Catalysed by malonate-semialdehyde dehydrogenase (acetylating) / methylmalonate-semialdehyde dehydrogenase: mmsA.
* beta-Alanine <=> 3-Oxopropanoate. beta-Alanine + 2-Oxoglutarate <=> 3-Oxopropanoate + L-Glutamate (R00908, EC 2.6.1.19, 2.6.1.55). Catalysed by 4-aminobutyrate aminotransferase: DMT42_00670, DMT42_31050; 4-aminobutyrate aminotransferase / (S)-3-amino-2-methylpropionate transaminase / 5-aminovalerate transaminase: gabT (DMT42_28275); taurine---2-oxoglutarate transaminase: DMT42_21135.
* beta-Alanine => Pantothenate. ATP + (R)-Pantoate + beta-Alanine <=> AMP + Diphosphate + Pantothenate (R02473, EC 6.3.2.1). Catalysed by pantoate--beta-alanine ligase: DMT42_21860.
* L-Aspartate => beta-Alanine. L-Aspartate <=> beta-Alanine + CO2 (R00489, EC 4.1.1.11, 4.1.1.15). Catalysed by aspartate 1-decarboxylase: DMT42_00650, DMT42_33460; glutamate decarboxylase: DMT42_21705.
* 5,6-Dihydrouracil <=> 3-Ureidopropionate. 5,6-Dihydrouracil + H2O <=> 3-Ureidopropionate (R02269, EC 3.5.2.2). Catalysed by dihydropyrimidinase: hydA (DMT42_31065).
* 3-Ureidopropionate <=> beta-Alanine. 3-Ureidopropionate + H2O <=> beta-Alanine + CO2 + Ammonia (R00905, EC 3.5.1.6). Catalysed by beta-ureidopropionase: DMT42_31045, DMT42_31060; beta-ureidopropionase / N-carbamoyl-L-amino-acid hydrolase: DMT42_16100.
* 3-Aminopropanal => beta-Alanine. 3-Aminopropanal + NAD+ + H2O <=> beta-Alanine + NADH + H+ (R00904, EC 1.2.1.3). Catalysed by aldehyde dehydrogenase (NAD+): DMT42_02990, DMT42_07615, DMT42_21690, DMT42_24460.
* 4-Aminobutyraldehyde => 4-Aminobutanoate. 4-Aminobutyraldehyde + NAD+ + H2O <=> 4-Aminobutanoate + NADH + H+ (R02549, EC 1.2.1.3). Catalysed by aldehyde dehydrogenase (NAD+): DMT42_02990, DMT42_07615, DMT42_21690, DMT42_24460.
* 1,3-Diaminopropane => 3-Aminopropanal. 1,3-Diaminopropane + Oxygen + H2O <=> 3-Aminopropanal + Ammonia + Hydrogen peroxide (R03139, EC 1.4.3.21). Catalysed by primary-amine oxidase: DMT42_29955.

This pathway is beta-Alanine metabolism - Streptomyces actuosus.
KEGG pathway sact00410
Class: Metabolism > Metabolism of other amino acids
